Organism: Actinomadura kijaniata. Proteins placed by automatic annotation (unreviewed entries).

Sub-pathway: AMP from ADP
Step 1 of 1: adenylate kinase (EC 2.7.4.3). Genes: adk (HNR61_004215, A0A7W3LQS4), adk (HNR61_006052, A0A7W3LU94)
  AMP + ATP = 2 ADP [RHEA:12973]

Sub-pathway: AMP from adenine
Step 1 of 1: adenine phosphoribosyltransferase (EC 2.4.2.7). Genes: apt (HNR61_007976, A0A7W3QR23)
  AMP + diphosphate = 5-phospho-alpha-D-ribose 1-diphosphate + adenine [RHEA:16609]

Pathway: AMP biosynthesis via salvage pathway (purine metabolism) in Actinomadura kijaniata.
